Organism: Ovis aries

Ligands in cell-cell communication lists:
1. F2: listed by ConnectomeDB2025; inferred from the human pair; PMID 11024046, 2933256
2. KNG1: listed by ConnectomeDB2025; inferred from the human pair; PMID 9269768
3. VWF: listed by ConnectomeDB2025; inferred from the human pair; PMID 12087105, 12183630, 6336654

Receptor: GP1BA